DUMP biosynthesis in Setaria italica

Class: Pyrimidine metabolism. Proteins placed by automatic annotation (unreviewed entries).

Sub-pathway: dUMP from dCTP (dUTP route)
Step 2 of 2: dUTP diphosphatase (EC 3.6.1.23). Genes: LOC101764341 (K4AF06)
  dUTP + H2O = dUMP + diphosphate + H(+) [RHEA:10248]
